GDP-alpha-D-mannose biosynthesis in Legionella parisiensis

Class: Nucleotide-sugar biosynthesis. Proteins placed by automatic annotation (unreviewed entries).

Sub-pathway: GDP-alpha-D-mannose from alpha-D-mannose 1-phosphate (GTP route)
Step 1 of 1: mannose-1-phosphate guanylyltransferase (EC 2.7.7.13). Genes: algA_2 (lpari_03762, A0A1E5JL96), algA_1 (lpari_03334, A0A1E5JM26)
  alpha-D-mannose 1-phosphate + GTP + H(+) = GDP-alpha-D-mannose + diphosphate [RHEA:15229]
